FMN biosynthesis in Nyctiprogne leucopyga

Class: Cofactor biosynthesis. Proteins placed by automatic annotation (unreviewed entries).

Sub-pathway: FMN from riboflavin (ATP route)
Step 1 of 1: riboflavin kinase (EC 2.7.1.26). Genes: Rfk_1 (NYCLEU_R11032, A0A7L4CIR5), Rfk_0 (NYCLEU_R05478, A0A7L4CJM6)
  riboflavin + ATP = FMN + ADP + H(+) [RHEA:14357]
